Lipopolysaccharide biosynthesis in Flavobacterium aquaticum

Class: Bacterial outer membrane biogenesis. Proteins placed by automatic annotation (unreviewed entries).

Member: 3-deoxy-8-phosphooctulonate synthase (EC 2.5.1.55). Genes: B0I03_101309 (A0A327Z422)
  D-arabinose 5-phosphate + phosphoenolpyruvate + H2O = 3-deoxy-alpha-D-manno-2-octulosonate-8-phosphate + phosphate [RHEA:14053]
